Organism: Solanum tuberosum
Source: MapMan bin assignment (Mercator4 v7, UniTato)

Genes assigned to this bin (1):
- Soltu.DM.08G009720

MapMan bin: Carbohydrate metabolism > starch metabolism > granule initiation > initiation factor *(MRC/PII1)
Identifier: 3.2.1.3
Parent bin: Carbohydrate metabolism > starch metabolism > granule initiation
